Membrane Lipid Metabolism in Streptomyces pristinaespiralis HCCB 10218
Subsystem of EMBL GEMs Streptomyces pristinaespiralis HCCB 10218, a genome-scale metabolic model of Streptomyces pristinaespiralis HCCB 10218. It holds 51 reactions and 35 genes.
The model file names no subsystems; reactions are grouped by the subsystem or pathway that their identifiers have in BiGG, VMH, KEGG or MetaCyc, so a group may be only a fragment of its pathway.

reaction | equation | compartment | EC | gene rule | PMID
Acyl-CoA dehydrogenase (butanoyl-CoA) | Butanoyl-CoA + FAD <=> Crotonoyl-CoA + FADH2 | cytosol | 1.3.99.3 | H3L99_RS30290 [WP_005309527_1] or H3L99_RS27830 [WP_005310583_1] or H3L99_RS18540 [WP_005314712_1] or H3L99_RS15570 [WP_005316179_1] or H3L99_RS14340 [WP_005316796_1] or H3L99_RS02190 [WP_005321279_1] | -
3-hydroxyacyl-CoA dehydratase (3-hydroxybutanoyl-CoA) | (S)-3-Hydroxybutanoyl-CoA <=> Crotonoyl-CoA + H2O | cytosol | 4.2.1.55 | H3L99_RS34905 [WP_005307566_1] or H3L99_RS28025 [WP_005310518_1] or WP_005311653.1 or H3L99_RS22295 [WP_005312894_1] or H3L99_RS01995 [WP_005321384_1] or WP_053556635.1 or chcB [WP_053556959_1] | -
Acyl-CoA dehydrogenase (hexanoyl-CoA) | FAD + Hexanoyl-CoA (n-C6:0CoA) <=> FADH2 + Trans-Hex-2-enoyl-CoA | cytosol | 1.3.99.3 | H3L99_RS30290 [WP_005309527_1] or H3L99_RS27830 [WP_005310583_1] or H3L99_RS18540 [WP_005314712_1] or H3L99_RS15570 [WP_005316179_1] or H3L99_RS14340 [WP_005316796_1] or H3L99_RS02190 [WP_005321279_1] | -
3-hydroxyacyl-CoA dehydratase (3-hydroxyhexanoyl-CoA) | (S)-3-Hydroxyhexanoyl-CoA <=> H2O + Trans-Hex-2-enoyl-CoA | cytosol | 4.2.1.74 | H3L99_RS34905 [WP_005307566_1] or H3L99_RS28025 [WP_005310518_1] or WP_005311653.1 or H3L99_RS22295 [WP_005312894_1] or H3L99_RS01995 [WP_005321384_1] or WP_053556635.1 or chcB [WP_053556959_1] | -
Acyl-CoA dehydrogenase (octanoyl-CoA) | FAD + Octanoyl-CoA (n-C8:0CoA) <=> FADH2 + Trans-Oct-2-enoyl-CoA | cytosol | 1.3.99.3 | H3L99_RS30290 [WP_005309527_1] or H3L99_RS27830 [WP_005310583_1] or H3L99_RS18540 [WP_005314712_1] or H3L99_RS15570 [WP_005316179_1] or H3L99_RS14340 [WP_005316796_1] or H3L99_RS02190 [WP_005321279_1] | -
3-hydroxyacyl-CoA dehydratase (3-hydroxyoctanoyl-CoA) | (S)-3-Hydroxyoctanoyl-CoA <=> H2O + Trans-Oct-2-enoyl-CoA | cytosol | 4.2.1.74 | H3L99_RS34905 [WP_005307566_1] or H3L99_RS28025 [WP_005310518_1] or WP_005311653.1 or H3L99_RS22295 [WP_005312894_1] or H3L99_RS01995 [WP_005321384_1] or WP_053556635.1 or chcB [WP_053556959_1] | -
Acyl-CoA dehydrogenase (dodecanoyl-CoA) | Dodecanoyl-CoA (n-C12:0CoA) + FAD => Trans-Dodec-2-enoyl-CoA + FADH2 | cytosol | 1.3.99.3 | H3L99_RS30290 [WP_005309527_1] or H3L99_RS27830 [WP_005310583_1] or H3L99_RS18540 [WP_005314712_1] or H3L99_RS15570 [WP_005316179_1] or H3L99_RS14340 [WP_005316796_1] or H3L99_RS02190 [WP_005321279_1] | -
3-hydroxyacyl-CoA dehydratase (3-hydroxydodecanoyl-CoA) | (S)-3-Hydroxydodecanoyl-CoA <=> Trans-Dodec-2-enoyl-CoA + H2O | cytosol | 4.2.1.74 | H3L99_RS34905 [WP_005307566_1] or H3L99_RS28025 [WP_005310518_1] or WP_005311653.1 or H3L99_RS01995 [WP_005321384_1] or WP_053556635.1 or chcB [WP_053556959_1] | -
Acyl-CoA dehydrogenase (tetradecanoyl-CoA) | FAD + Tetradecanoyl-CoA (n-C14:0CoA) <=> FADH2 + Trans-Tetradec-2-enoyl-CoA | cytosol | 1.3.99.3 | H3L99_RS30290 [WP_005309527_1] or H3L99_RS27830 [WP_005310583_1] or H3L99_RS18540 [WP_005314712_1] or H3L99_RS15570 [WP_005316179_1] or H3L99_RS14340 [WP_005316796_1] or H3L99_RS02190 [WP_005321279_1] | -
3-cis-2-trans-enoyl-CoA isomerase | Tetradecenoyl-CoA (n-C14:1CoA) <=> Trans-Tetradec-2-enoyl-CoA | cytosol | 5.3.3.8 | H3L99_RS34905 [WP_005307566_1] or WP_005311653.1 or H3L99_RS01995 [WP_005321384_1] or WP_053556635.1 or chcB [WP_053556959_1] | -
3-hydroxyacyl-CoA dehydratase (3-hydroxytetradecanoyl-CoA) | (S)-3-Hydroxytetradecanoyl-CoA <=> H2O + Trans-Tetradec-2-enoyl-CoA | cytosol | 4.2.1.74 | H3L99_RS34905 [WP_005307566_1] or H3L99_RS28025 [WP_005310518_1] or WP_005311653.1 or H3L99_RS22295 [WP_005312894_1] or H3L99_RS01995 [WP_005321384_1] or WP_053556635.1 or chcB [WP_053556959_1] | -
Acyl-CoA dehydrogenase (octadecanoyl-CoA) | FAD + Stearoyl-CoA (n-C18:0CoA) <=> FADH2 + Trans-Octadec-2-enoyl-CoA | cytosol | - | H3L99_RS30290 [WP_005309527_1] or H3L99_RS27830 [WP_005310583_1] or H3L99_RS18540 [WP_005314712_1] or H3L99_RS15570 [WP_005316179_1] or H3L99_RS14340 [WP_005316796_1] or H3L99_RS02190 [WP_005321279_1] | -
3-cis-2-trans-enoyl-CoA isomerase | Octadecenoyl-CoA (n-C18:1CoA) <=> Trans-Octadec-2-enoyl-CoA | cytosol | 5.3.3.8 | H3L99_RS34905 [WP_005307566_1] or WP_005311653.1 or H3L99_RS01995 [WP_005321384_1] or WP_053556635.1 or chcB [WP_053556959_1] | -
3-hydroxyacyl-CoA dehydratase (3-hydroxyoctadecanoyl-CoA) | (S)-3-Hydroxyoctadecanoyl-CoA <=> H2O + Trans-Octadec-2-enoyl-CoA | cytosol | 4.2.1.134 | H3L99_RS34905 [WP_005307566_1] or H3L99_RS28025 [WP_005310518_1] or WP_005311653.1 or H3L99_RS01995 [WP_005321384_1] or WP_053556635.1 or chcB [WP_053556959_1] | -
3-cis-2-trans-enoyl-CoA isomerase | Hexadecenoyl-CoA (n-C16:1CoA) <=> Trans-Hexadec-2-enoyl-CoA | cytosol | 5.3.3.8 | H3L99_RS34905 [WP_005307566_1] or WP_005311653.1 or H3L99_RS01995 [WP_005321384_1] or WP_053556635.1 or chcB [WP_053556959_1] | -
Acyl-CoA dehydrogenase (hexadecanoyl-CoA) | FAD + Palmitoyl-CoA (n-C16:0CoA) <=> FADH2 + Trans-Hexadec-2-enoyl-CoA | cytosol | 1.3.99.3 | H3L99_RS30290 [WP_005309527_1] or H3L99_RS27830 [WP_005310583_1] or H3L99_RS18540 [WP_005314712_1] or H3L99_RS15570 [WP_005316179_1] or H3L99_RS14340 [WP_005316796_1] or H3L99_RS02190 [WP_005321279_1] | -
3-hydroxyacyl-CoA dehydratase (3-hydroxyhexadecanoyl-CoA) | (S)-3-Hydroxyhexadecanoyl-CoA <=> H2O + Trans-Hexadec-2-enoyl-CoA | cytosol | 4.2.1.74 | H3L99_RS34905 [WP_005307566_1] or H3L99_RS28025 [WP_005310518_1] or WP_005311653.1 or H3L99_RS22295 [WP_005312894_1] or H3L99_RS01995 [WP_005321384_1] or WP_053556635.1 or chcB [WP_053556959_1] | -
Acetyl-CoA C-acetyltransferase | 2 Acetyl-CoA <=> Acetoacetyl-CoA + CoA | cytosol | 2.3.1.9 | H3L99_RS31310 [WP_005309200_1] or H3L99_RS28030 [WP_005310517_1] or H3L99_RS24530 [WP_005311801_1] or H3L99_RS10940 [WP_005318268_1] or H3L99_RS09315 [WP_005318812_1] or H3L99_RS05950 [WP_053557533_1] | -
3-hydroxyacyl-CoA dehydrogenase (acetoacetyl-CoA) | Acetoacetyl-CoA + H+ + NADH <=> (S)-3-Hydroxybutanoyl-CoA + NAD+ | cytosol | 1.1.1.35 | H3L99_RS30320 [WP_005309510_1] or H3L99_RS28025 [WP_005310518_1] or H3L99_RS24460 [WP_005311831_1] | -
3-hydroxyacyl-CoA dehydrogenase (acetoacetyl-CoA) | (S)-3-Hydroxybutanoyl-CoA + NAD+ => Acetoacetyl-CoA + H+ + NADH | cytosol | 1.1.1.35 | H3L99_RS34895 [WP_005307572_1] or H3L99_RS28025 [WP_005310518_1] | -
3-ketoacyl-CoA thiolase | Acetoacetyl-CoA + CoA => 2 Acetyl-CoA | cytosol | 2.3.1.9 | H3L99_RS28030 [WP_005310517_1] or H3L99_RS09315 [WP_005318812_1] | -
Acetyl-CoA C-acyltransferase (butanoyl-CoA) (r) | Acetyl-CoA + Butanoyl-CoA <=> 3-Oxohexanoyl-CoA + CoA | cytosol | 2.3.1.9 | H3L99_RS28030 [WP_005310517_1] or H3L99_RS14545 [WP_005316711_1] or H3L99_RS10940 [WP_005318268_1] or H3L99_RS09315 [WP_005318812_1] | -
3-hydroxyacyl-CoA dehydrogenase (3-oxohexanoyl-CoA) | 3-Oxohexanoyl-CoA + H+ + NADH <=> (S)-3-Hydroxyhexanoyl-CoA + NAD+ | cytosol | 1.1.1.35 | H3L99_RS30320 [WP_005309510_1] or H3L99_RS28025 [WP_005310518_1] or H3L99_RS24460 [WP_005311831_1] | -
3-hydroxyacyl-CoA dehydrogenase (3-oxohexanoyl-CoA) | (S)-3-Hydroxyhexanoyl-CoA + NAD+ => 3-Oxohexanoyl-CoA + H+ + NADH | cytosol | 1.1.1.35 | H3L99_RS34895 [WP_005307572_1] or H3L99_RS28025 [WP_005310518_1] | -
Acetyl-CoA C-acyltransferase (hexanoyl-CoA) (r) | Acetyl-CoA + Hexanoyl-CoA (n-C6:0CoA) <=> 3-Oxooctanoyl-CoA + CoA | cytosol | 2.3.1.9 | H3L99_RS28030 [WP_005310517_1] or H3L99_RS14545 [WP_005316711_1] or H3L99_RS10940 [WP_005318268_1] or H3L99_RS09315 [WP_005318812_1] | -
3-hydroxyacyl-CoA dehydrogenase (3-oxooctanoyl-CoA) | 3-Oxooctanoyl-CoA + H+ + NADH <=> (S)-3-Hydroxyoctanoyl-CoA + NAD+ | cytosol | 1.1.1.35 | H3L99_RS30320 [WP_005309510_1] or H3L99_RS28025 [WP_005310518_1] or H3L99_RS24460 [WP_005311831_1] | -
3-hydroxyacyl-CoA dehydrogenase (3-oxooctanoyl-CoA) | (S)-3-Hydroxyoctanoyl-CoA + NAD+ => 3-Oxooctanoyl-CoA + H+ + NADH | cytosol | 1.1.1.35 | H3L99_RS34895 [WP_005307572_1] or H3L99_RS28025 [WP_005310518_1] | -
Acetyl-CoA C-acyltransferase (octanoyl-CoA) (r) | Acetyl-CoA + Octanoyl-CoA (n-C8:0CoA) <=> 3-Oxodecanoyl-CoA + CoA | cytosol | 2.3.1.9 | H3L99_RS28030 [WP_005310517_1] or H3L99_RS14545 [WP_005316711_1] or H3L99_RS10940 [WP_005318268_1] or H3L99_RS09315 [WP_005318812_1] | -
3-hydroxyacyl-CoA dehydrogenase (3-oxodecanoyl-CoA) | 3-Oxodecanoyl-CoA + H+ + NADH <=> (S)-3-Hydroxydecanoyl-CoA + NAD+ | cytosol | 1.1.1.35 | H3L99_RS30320 [WP_005309510_1] or H3L99_RS28025 [WP_005310518_1] or H3L99_RS24460 [WP_005311831_1] | -
3-hydroxyacyl-CoA dehydratase (3-hydroxydecanoyl-CoA) | (S)-3-Hydroxydecanoyl-CoA <=> Trans-Dec-2-enoyl-CoA + H2O | cytosol | 4.2.1.74 | H3L99_RS34905 [WP_005307566_1] or H3L99_RS28025 [WP_005310518_1] or WP_005311653.1 or H3L99_RS22295 [WP_005312894_1] or H3L99_RS01995 [WP_005321384_1] or WP_053556635.1 or chcB [WP_053556959_1] | -
Acyl-CoA dehydrogenase (decanoyl-CoA) | Decanoyl-CoA (n-C10:0CoA) + FAD <=> Trans-Dec-2-enoyl-CoA + FADH2 | cytosol | 1.3.99.3 | H3L99_RS30290 [WP_005309527_1] or H3L99_RS27830 [WP_005310583_1] or H3L99_RS18540 [WP_005314712_1] or H3L99_RS15570 [WP_005316179_1] or H3L99_RS14340 [WP_005316796_1] or H3L99_RS02190 [WP_005321279_1] | -
3-hydroxyacyl-CoA dehydrogenase (3-oxodecanoyl-CoA) | (S)-3-Hydroxydecanoyl-CoA + NAD+ => 3-Oxodecanoyl-CoA + H+ + NADH | cytosol | 1.1.1.35 | H3L99_RS34895 [WP_005307572_1] or H3L99_RS28025 [WP_005310518_1] | -
Acetyl-CoA C-acyltransferase (dodecanoyl-CoA) (r) | Acetyl-CoA + Dodecanoyl-CoA (n-C12:0CoA) <=> 3-Oxotetradecanoyl-CoA + CoA | cytosol | 2.3.1.9 | H3L99_RS28030 [WP_005310517_1] or H3L99_RS10940 [WP_005318268_1] or H3L99_RS09315 [WP_005318812_1] | -
3-hydroxyacyl-CoA dehydrogenase (3-oxotetradecanoyl-CoA) | 3-Oxotetradecanoyl-CoA + H+ + NADH <=> (S)-3-Hydroxytetradecanoyl-CoA + NAD+ | cytosol | 1.1.1.35 | H3L99_RS30320 [WP_005309510_1] or H3L99_RS28025 [WP_005310518_1] or H3L99_RS24460 [WP_005311831_1] | -
3-hydroxyacyl-CoA dehydrogenase (3-oxotetradecanoyl-CoA) | (S)-3-Hydroxytetradecanoyl-CoA + NAD+ => 3-Oxotetradecanoyl-CoA + H+ + NADH | cytosol | 1.1.1.35 | H3L99_RS34895 [WP_005307572_1] or H3L99_RS28025 [WP_005310518_1] | -
Acetyl-CoA C-acyltransferase (tetradecanoyl-CoA) (r) | Acetyl-CoA + Tetradecanoyl-CoA (n-C14:0CoA) <=> 3-Oxohexadecanoyl-CoA + CoA | cytosol | 2.3.1.9 | H3L99_RS28030 [WP_005310517_1] or H3L99_RS14545 [WP_005316711_1] or H3L99_RS10940 [WP_005318268_1] or H3L99_RS09315 [WP_005318812_1] | -
3-hydroxyacyl-CoA dehydrogenase (3-oxohexadecanoyl-CoA) | 3-Oxohexadecanoyl-CoA + H+ + NADH <=> (S)-3-Hydroxyhexadecanoyl-CoA + NAD+ | cytosol | 1.1.1.35 | H3L99_RS30320 [WP_005309510_1] or H3L99_RS28025 [WP_005310518_1] or H3L99_RS24460 [WP_005311831_1] | -
3-hydroxyacyl-CoA dehydrogenase (3-oxohexadecanoyl-CoA) | (S)-3-Hydroxyhexadecanoyl-CoA + NAD+ => 3-Oxohexadecanoyl-CoA + H+ + NADH | cytosol | 1.1.1.35 | H3L99_RS34895 [WP_005307572_1] or H3L99_RS28025 [WP_005310518_1] | -
Acetyl-CoA acyltransferase (hexadecanoyl-CoA), (r) | 3-Oxooctadecanoyl-CoA + CoA <=> Acetyl-CoA + Palmitoyl-CoA (n-C16:0CoA) | cytosol | - | H3L99_RS28030 [WP_005310517_1] or H3L99_RS10940 [WP_005318268_1] or H3L99_RS09315 [WP_005318812_1] | -
Acetyl-CoA carboxylase | Acetyl-CoA + ATP + Bicarbonate => ADP + H+ + Malonyl-CoA + Phosphate | cytosol | 6.4.1.2 | WP_053556658.1 and H3L99_RS11525 [WP_053557330_1] | -
Malonyl-CoA-ACP transacylase | Acyl carrier protein + Malonyl-CoA <=> CoA + Malonyl-[acyl-carrier protein] | cytosol | 2.3.1.86 | H3L99_RS11435 [WP_037774751_1] or WP_078951338.1 or (H3L99_RS11445 [WP_005318091_1] and WP_078951338.1) | -
Beta-ketoacyl-ACP synthase | Acetyl-ACP + H+ + Malonyl-[acyl-carrier protein] => Acyl carrier protein + Acetoacetyl-ACP + CO2 | cytosol | 2.3.1.86 | H3L99_RS11450 [WP_005318088_1] or H3L99_RS01315 [WP_005321663_1] or H3L99_RS00815 [WP_005321909_1] or H3L99_RS00780 [WP_005321924_1] or WP_053556847.1 | -
Acetyl-CoA ACP transacylase | Acyl carrier protein + Acetyl-CoA <=> Acetyl-ACP + CoA | cytosol | 2.3.1.86 | H3L99_RS11450 [WP_005318088_1] or H3L99_RS00815 [WP_005321909_1] or WP_053556847.1 or (H3L99_RS11445 [WP_005318091_1] and H3L99_RS00815 [WP_005321909_1]) or (H3L99_RS11445 [WP_005318091_1] and WP_050791792.1) | -
Beta-ketoacyl-ACP synthase (2) | Acetyl-CoA + H+ + Malonyl-[acyl-carrier protein] => Acetoacetyl-ACP + CO2 + CoA | cytosol | 2.3.1.180 | H3L99_RS11450 [WP_005318088_1] or H3L99_RS00815 [WP_005321909_1] or WP_050791792.1 | -
3-hydroxy-myristoyl-ACP synthesis | Dodecanoyl-ACP (n-C12:0ACP) + 2 H+ + Malonyl-[acyl-carrier protein] + NADPH => (R)-3-Hydroxytetradecanoyl-[acyl-carrier protein] + Acyl carrier protein + CO2 + NADP+ | cytosol | - | H3L99_RS11450 [WP_005318088_1] and WP_053557538.1 | -
Malonyl-ACP decarboxylase | H+ + Malonyl-[acyl-carrier protein] => Acetyl-ACP + CO2 | cytosol | 4.1.1.87 | H3L99_RS11450 [WP_005318088_1] or H3L99_RS00815 [WP_005321909_1] | -
Acetyl-CoA C-acyltransferase (decanoyl-CoA) (r) | 3-Oxododecanoyl-CoA + CoA => Acetyl-CoA + Decanoyl-CoA (n-C10:0CoA) | cytosol | 2.3.1.9 | H3L99_RS28030 [WP_005310517_1] or H3L99_RS10940 [WP_005318268_1] or H3L99_RS09315 [WP_005318812_1] | -
3-hydroxyacyl-CoA dehydrogenase (3-oxododecanoyl-CoA) | 3-Oxododecanoyl-CoA + H+ + NADH <=> (S)-3-Hydroxydodecanoyl-CoA + NAD+ | cytosol | 1.1.1.35 | H3L99_RS30320 [WP_005309510_1] or H3L99_RS28025 [WP_005310518_1] or H3L99_RS24460 [WP_005311831_1] | -
3-hydroxyacyl-CoA dehydrogenase (3-oxododecanoyl-CoA) | (S)-3-Hydroxydodecanoyl-CoA + NAD+ => 3-Oxododecanoyl-CoA + H+ + NADH | cytosol | 1.1.1.35 | H3L99_RS34895 [WP_005307572_1] or H3L99_RS28025 [WP_005310518_1] | -
3-hydroxyacyl-CoA dehydrogenase (3-oxooctadecanoyl-CoA), peroxisomal | 3-Oxooctadecanoyl-CoA + H+ + NADH <=> (S)-3-Hydroxyoctadecanoyl-CoA + NAD+ | cytosol | 1.1.1.35 | H3L99_RS30320 [WP_005309510_1] or H3L99_RS28025 [WP_005310518_1] or H3L99_RS24460 [WP_005311831_1] | -
3-hydroxyacyl-CoA dehydrogenase (3-oxooctadecanoyl-CoA) | (S)-3-Hydroxyoctadecanoyl-CoA + NAD+ => 3-Oxooctadecanoyl-CoA + H+ + NADH | cytosol | 1.1.1.35 | H3L99_RS28025 [WP_005310518_1] | -